EMBL GEMs Kibdelosporangium aridum DSM 43828: genome-scale metabolic model of Kibdelosporangium aridum DSM 43828
Built automatically with CarveMe from the RefSeq genome (Machado et al. 2018, PMID 30192979).

The model has 1843 reactions, 1248 metabolites and 1321 genes. Metabolites by compartment: cytosol 886, extracellular space 194, periplasm 168.
The model file names no subsystems; reactions are grouped by the subsystem or pathway that their identifiers have in BiGG, VMH, KEGG or MetaCyc, so a group may be only a fragment of its pathway.

Subsystems (reactions, genes):
- Exchange and demand reactions: 197, 0
- Cofactor and Prosthetic Group Biosynthesis: 129, 149
- Cell Envelope Biosynthesis: 128, 64
- Transport, Inner Membrane: 127, 93
- Alternate Carbon Metabolism: 122, 151
- Nucleotide Salvage Pathway: 112, 91
- Transport: 99, 119
- Transport, Outer Membrane Porin: 61, 1
- Glycerophospholipid metabolism: 57, 25
- Membrane Lipid Metabolism: 51, 53
- Transport, extracellular: 45, 29
- Arginine and proline metabolism: 40, 47
- Murein Recycling: 28, 26
- Inorganic Ion Transport and Metabolism: 28, 28
- Reactions with no subsystem: 25, 21
- Glycolysis / Gluconeogenesis: 23, 37
- Purine and Pyrimidine Biosynthesis: 22, 25
- Tyrosine, Tryptophan, and Phenylalanine Metabolism: 22, 32
- Methionine Metabolism: 20, 15
- Valine, leucine, and isoleucine metabolism: 18, 29
- Aromatic Compounds Degradation, Toluene Pathway: 18, 6
- Oxidative Phosphorylation: 18, 46
- Histidine metabolism: 16, 23
- Carbohydrates and related molecules: 15, 9
- Folate Metabolism: 15, 13
- Transport, Outer Membrane: 14, 1
- Threonine and Lysine Metabolism: 14, 22
- Aromatic Compounds Degradation, B Ketoadipate pathway: 13, 14
- Citric Acid Cycle: 13, 19
- Cysteine Metabolism: 13, 25
- Aromatic Compound degradation: 12, 13
- Pyruvate metabolism: 12, 15
- Membrane Metabolism: 12, 8
- Pentose phosphate pathway: 12, 14
- Amino acids and related molecules: 11, 9
- Fatty Acid Metabolism: 11, 7
- Glycine and Serine Metabolism: 10, 22
- Vitamins and Cofactor Biosynthesis: 8, 7
- Alanine and Aspartate Metabolism: 8, 16
- Murein Biosynthesis: 8, 4
- Redox Metabolism: 7, 7
- Sulfur metabolism: 7, 4
- Phosphate and sulfur: 7, 1
- 4 hydroxyphenylacetate catabolism: 6, 7
- Lipids: 6, 7
- Nitrogen metabolism: 6, 8
- Lysine metabolism: 6, 8
- Fatty acid activation: 6, 10
- Central Metabolism: 6, 11
- Xylan Metabolism: 6, 3
- Anaplerotic Reactions: 6, 8
- Methylglyoxal Metabolism: 5, 10
- Polyprenyl Metabolism: 5, 2
- Glucan Metabolism: 5, 4
- Glyoxylate Metabolism: 5, 7
- TCA cycle: 4, 6
- Amino Acid Metabolism: 4, 6
- Starch and sucrose metabolism: 4, 5
- Membrane bioenergetics: 4, 7
- Valine, leucine and isoleucine degradation: 4, 2
- Fructose and mannose metabolism: 4, 3
- Galactose metabolism: 4, 3
- Glutamate metabolism: 4, 11
- Glycine, serine, alanine, and threonine metabolism: 4, 4
- Aromatic Acid Breakdown: 3, 3
- Tyrosine metabolism: 3, 3
- Fatty Acid Degradation: 3, 9
- Propanoate metabolism: 3, 15
- Purine metabolism: 3, 2
- Other Amino Acid Metabolism: 3, 6
- Pyrimidine metabolism: 3, 2
- Putative Transporters: 3, 1
- Glyoxylate and dicarboxylate metabolism: 3, 5
- Fatty acid synthesis: 3, 2
- Mannan Metabolism: 3, 1
- Pentose and glucuronate interconversions: 3, 2
- Glycolysis: 2, 2
- Nucleotides and nucleic acids: 2, 1
- Nucleotide Metabolism: 2, 3
- Purine synthesis: 2, 1
- Glycerolipid metabolism: 2, 4
- Glycine, serine and threonine metabolism: 2, 4
- Alternate Carbon and Nitrogen source, Amines and Polyamines Metabolism: 2, 3
- Butanoate metabolism: 2, 4
- Cellulose Metabolism: 2, 2
- Folate biosynthesis: 2, 1
- Riboflavin metabolism: 2, 2
- Channel-type facilitator: 2, 3
- Laminarine Metabolism: 2, 3
- Sugar Metabolism: 2, 2
- NAD Metabolism: 2, 1
- Biomass and maintenance functions: 2, 4
- Gluconeogenesis: 2, 5
- Respiration: 2, 2
- Cofactor Metabolism: 2, 2
- Benzoate degradation: 1, 2
- Urea cycle and metabolism of amino groups: 1, 1
- Aminosugars metabolism: 1, 1
- Transport of unknown mechanism: 1, 0
- Thiamine metabolism: 1, 1
- IMP Biosynthesis: 1, 3
- Ubiquinone Biosynthesis: 1, 1
- Urea cycle/amino group metabolism: 1, 1
- Transport, ABC system: 1, 3
- UTP/CTP de novo Synthesis: 1, 1
- Phenylacetyl-CoA pathway: 1, 4
- Methane metabolism: 1, 1
- Wood Ljungadhl Pathway: 1, 1
- Respiratory chain: 1, 2
- One carbon pool by folate: 1, 3
- Glutathione metabolism: 1, 1
- Terpenoid backbone biosynthesis: 1, 2
- Citrate cycle (TCA cycle): 1, 1
- Fatty acid elongation: 1, 2
- Inositol phosphate metabolism: 1, 3
- 1 2 Propanediol Catabolism: 1, 1
- Inositol Metabolism: 1, 1
- Energy Metabolism: 1, 1
- Nicotinate and nicotinamide metabolism: 1, 1
- Other: 1, 0
- Phenylalanine metabolism: 1, 5
- CoA Biosynthesis: 1, 1
- Vitamin B6 metabolism: 1, 2
- Pyridoxine Metabolism: 1, 1
- Alternate Carbon source: 1, 0
- Nucleotides: 1, 4
- Secondary transporters: 1, 0
- Alanine, aspartate and glutamate metabolism: 1, 1
- Oxidoreduction of electron transfer metabolites: 1, 1
- Cofactor and Prosthetic Group Metabolism: 1, 5
- Tryptophan metabolism: 1, 3
- Aminosugar metabolism: 1, 1

Biomass reaction Biomass reaction: 0.000215957 10-Formyltetrahydrofolate + 0.497466 L-Alanine + 0.000215957 S-Adenosyl-L-methionine + 0.286451 L-Arginine + 0.233442 L-Asparagine + 0.233442 L-Aspartate + 52.4155 ATP + 0.00504062 Calcium + 0.00504062 Chloride + 0.000557809 Coenzyme A + 9.68419e-05 Co2+ + 0.129292 CTP + 0.000686609 Cu2+ + 0.0886878 L-Cysteine + 0.0253397 DATP + 0.0261638 DCTP + 0.0261638 DGTP + 0.0253397 DTTP + 0.000215957 Flavin adenine dinucleotide oxidized + 0.00650293 Fe2+ + 0.00756142 Fe3+ + 0.254849 L-Glutamine + 0.254849 L-Glutamate + 0.59329 Glycine + 0.208303 GTP + 47.0666 H2O + 0.0917461 L-Histidine + 0.281354 L-Isoleucine + 0.189029 Potassium + 0.436303 L-Leucine + 0.332324 L-Lysine + 0.148832 L-Methionine + 0.00840103 Magnesium + 0.000215957 5,10-Methylenetetrahydrofolate + 0.000669178 Mn2+ + 9.68419e-05 Menaquinol 8 + 0.00177318 Nicotinamide adenine dinucleotide + 0.000432883 Nicotinamide adenine dinucleotide phosphate + 0.179414 L-Phenylalanine + 0.214074 L-Proline + 0.000215957 Pyridoxal 5'-phosphate + 0.000215957 Riboflavin + 0.208977 L-Serine + 0.004201 Sulfate + 0.000215957 5,6,7,8-Tetrahydrofolate + 0.000215957 Thiamine diphosphate + 0.245675 L-Threonine + 0.0550478 L-Tryptophan + 0.133541 L-Tyrosine + 0.0968419 Undecaprenyl-diphospho-N-acetylmuramoyl-(N-acetylglucosamine)-L-ala-D-glu-meso-2,6-diaminopimeloyl-D-ala-D-ala + 0.139553 UTP + 0.409798 L-Valine + 0.000330231 Zinc => 52.2462 ADP + 52.2462 H+ + 52.242 Phosphate + 0.749462 Diphosphate